Pathway: Folate transport and metabolism - Winslowiella toletana
KEGG pathway eto04981
Organism: Winslowiella toletana (Prokaryotes > Bacteria > Enterobacteria > Winslowiella)
Projected from a reference pathway through KEGG orthologs, so not all of it need apply to this organism.
Class: Organismal Systems > Digestive system

Genes:
* RIN69_18310: 5-formyltetrahydrofolate cyclo-ligase [K01934; EC 6.3.3.2]
* folA (RIN69_03685): type 3 dihydrofolate reductase [K00287; EC 1.5.1.3]
* glyA (RIN69_16795): serine hydroxymethyltransferase [K00600; EC 2.1.2.1]
* thyA (RIN69_18055): thymidylate synthase [K00560; EC 2.1.1.45]
* mmuM (RIN69_17315): homocysteine S-methyltransferase [K00547; EC 2.1.1.10]
* metH (RIN69_20825): methionine synthase [K00548; EC 2.1.1.13]
